One subsystem of EMBL GEMs Sunxiuqinia dokdonensis DH1, a genome-scale metabolic model of Sunxiuqinia dokdonensis DH1: 3 reactions and 2 genes.
The model file names no subsystems; reactions are grouped by the subsystem or pathway that their identifiers have in BiGG, VMH, KEGG or MetaCyc, so a group may be only a fragment of its pathway.

1. Allantoin transport in via proton symport
   Allantoin [extracellular space] + H+ [extracellular space] ⇌ Allantoin [cytosol] + H+ [cytosol]

2. Deoxyadenosine kinase, EC 2.7.1.76
   ATP + Deoxyadenosine → ADP + DAMP + H+  (cytosol)
   Genes: WP_053184104.1

3. Deoxyguanosine kinase, EC 2.7.1.113, 2.7.1.145, 2.7.1.74
   ATP + Deoxyguanosine → ADP + DGMP + H+  (cytosol)
   Genes: WP_082326572.1

Genes: WP_053184104.1, WP_082326572.1

Subsystem: Purine metabolism